Organism: Rhizobium subbaraonis. Proteins placed by automatic annotation (unreviewed entries).

Sub-pathway: 2-oxobutanoate from L-threonine
Step 1 of 1: threonine ammonia-lyase (EC 4.3.1.19). Genes: ilvA (SAMN05892877_11790, A0A285UZM4)
  L-threonine = 2-oxobutanoate + NH4(+) [RHEA:22108]

Sub-pathway: 2-oxobutanoate from pyruvate
Step 1 of 3: (R)-citramalate synthase (EC 2.3.3.21). Genes: SAMN05892877_106218 (A0A285UDT7)
  pyruvate + acetyl-CoA + H2O = (3R)-citramalate + CoA + H(+) [RHEA:19045]

Sub-pathway: L-isoleucine from 2-oxobutanoate
Step 1 of 4: acetolactate synthase (EC 2.2.1.6). Genes: SAMN05892877_10748 (A0A285UE76), SAMN05892877_10749 (A0A285UED9)
  2 pyruvate + H(+) = (2S)-2-acetolactate + CO2 [RHEA:25249]
Step 2 of 4: ketol-acid reductoisomerase (NADP(+)) (EC 1.1.1.86); ketol-acid reductoisomerase [NAD(P)(+)] (EC 1.1.1.383). Genes: ilvC (SAMN05892877_10727, A0A285UFH4)
  (2R)-2,3-dihydroxy-3-methylbutanoate + NADP(+) = (2S)-2-acetolactate + NADPH + H(+) [RHEA:22068]
  (2R,3R)-2,3-dihydroxy-3-methylpentanoate + NADP(+) = (S)-2-ethyl-2-hydroxy-3-oxobutanoate + NADPH + H(+) [RHEA:13493]
Step 3 of 4: dihydroxy-acid dehydratase (EC 4.2.1.9). Genes: ilvD (SAMN05892877_103228, A0A285U4Y6)
  (2R,3R)-2,3-dihydroxy-3-methylpentanoate = (S)-3-methyl-2-oxopentanoate + H2O [RHEA:27694]
  (2R)-2,3-dihydroxy-3-methylbutanoate = 3-methyl-2-oxobutanoate + H2O [RHEA:24809]
Step 4 of 4: branched-chain-amino-acid transaminase (EC 2.6.1.42). Genes: ilvE (SAMN05892877_11874, A0A285UVA3)
  L-valine + 2-oxoglutarate = 3-methyl-2-oxobutanoate + L-glutamate [RHEA:24813]
  L-isoleucine + 2-oxoglutarate = (S)-3-methyl-2-oxopentanoate + L-glutamate [RHEA:24801]
  L-leucine + 2-oxoglutarate = 4-methyl-2-oxopentanoate + L-glutamate [RHEA:18321]

Pathway: L-isoleucine biosynthesis (amino-acid biosynthesis) in Rhizobium subbaraonis.
